N-acetylmuramate degradation in Mucilaginibacter auburnensis

Class: Amino-sugar metabolism. Proteins placed by automatic annotation (unreviewed entries).

Member: N-acetylmuramic acid 6-phosphate etherase (EC 4.2.1.126). Genes: murQ (CLV57_3426, A0A2H9VPM5)
  N-acetyl-D-muramate 6-phosphate + H2O = N-acetyl-D-glucosamine 6-phosphate + (R)-lactate [RHEA:26410]
